# Protein translocation > nucleus > nucleocytoplasmic transport > nuclear pore complex (NPC) > outer ring > scaffold nucleoporin (ALADIN)

Organism: Lotus japonicus
Source: MapMan bin assignment (PLAZA 5.0)

Genes assigned to this bin (1):
- Lj1g0020171

Identifier: 23.5.1.1.1.8
Parent bin: Protein translocation > nucleus > nucleocytoplasmic transport > nuclear pore complex (NPC) > outer ring
